Target: A6J404
Organism: Rattus norvegicus (translated from human by orthology)
Identifier: A6J404

Regulation collected from pathway and interaction resources:
- A6K673 activates A6J404 [CellCall, CellChatDB, CellPhoneDB, CellTalkDB, DIP, DLRP, Fantom5, Guide2Pharma, HPMR, HPRD, ICELLNET, KEGG, Kirouac2010, Ramilowski2015, STRING, Wang, connectomeDB2020, iTALK, scConnect; PMID 9463416, 9486651, 28389721, 22913878, 22633458, 10699158]
- Ccl3 (C-C motif chemokine 3) activates A6J404 [CellCall, DIP, Wang; PMID 11470772, 9312096]
- A6HHI8 activates A6J404 [CellCall, DIP, Wang; PMID 9312096]
- Signalling regulators without a cited paper, each activates A6J404: A0A8I5ZU27, A1EC83, A6HHD5, A6IDF5, A6IIY6, A6IWH5, A6JY46, A6KKD5, A6KKE7, B5DEM2, Ccl1, Ccl11, Ccl20, Ccl24, Ccl25, Ccl28, Ccl6, Ccl7, Cxcl10, Cxcl12, Cxcl16, F7F001, Grk2, Grk3, Grk4, Grk5, Grk6, Pf4 [Wang]
- Nfkb1 induces transcription of A6J404 [ExTRI, NTNU.Curated; PMID 21469117, 21677778]
- Nfatc3 (Nuclear factor of activated T-cells, cytoplasmic 3) induces transcription of A6J404 [HTRI, HTRIdb, DoRothEA confidence D; PMID 14993281]
- Pou2f1 induces transcription of A6J404 [DoRothEA-A, HTRI, HTRIdb, RegNetwork, TRED, DoRothEA confidence A; PMID 14993281]
- Rara induces transcription of A6J404 [DoRothEA-A, ExTRI, HTRI, HTRIdb, TRRUST, DoRothEA confidence A; PMID 14993281]
- Rxra induces transcription of A6J404 [DoRothEA-A, HTRI, HTRIdb, TRRUST, DoRothEA confidence A; PMID 14993281]